Organism: Ananas comosus
Source: MapMan bin assignment (PLAZA 5.0)

Ribonucleoprotein (1):
- Aco004160

Ribonucleoprotein (1):
- LOC109714633 (28 kDa ribonucleoprotein, chloroplastic-like)

Ribonucleoprotein (1):
- LOC109711984 (28 kDa ribonucleoprotein, chloroplastic-like)

MapMan bin: RNA processing > organelle machinery > plastidial mRNA stabilisation
Identifier: 16.11.2
Parent bin: RNA processing > organelle machinery
Child terms with annotated genes: RNA processing > organelle machinery > plastidial mRNA stabilisation > ribonucleoprotein (CP29) (1); RNA processing > organelle machinery > plastidial mRNA stabilisation > ribonucleoprotein (CP31) (1); RNA processing > organelle machinery > plastidial mRNA stabilisation > ribonucleoprotein (CP33b) (1)
